Organism: Cyanidioschyzon merolae

Inferred computationally, by protein orthology, from the curated rice pathway; names of forms and residue numbers follow that pathway's proteins.

Steps:

Reaction 1: thiosulfate+hydrogen cyanide->sulfite+thiocyanate
Inputs: HCN + thiosulfate
Outputs: H2SO3 + thiocyanate
Compartment: cytosol
Catalysed by: CYME_CMF047C, thiosulfate-cyanide sulfurtransferase activity (EC 2.8.1.1)
Where:
  HCN = hydrogen cyanide
  H2SO3 = sulfurous acid

Members (1): CYME_CMF047C

These steps make up the pathway: Thiosulfate disproportionation III (rhodanese)
Plant Reactome R-CME-1119581; GO: sulfur compound metabolic process (GO:0006790)

Parent pathway: Inorganic nutrients metabolism